MapMan bin: Protein homeostasis > ubiquitin-proteasome system > ubiquitin-fold protein conjugation > Cullin-based ubiquitylation complexes > SKP1-CUL1-FBX (SCF) E3 ubiquitin ligase complexes
Species: Anthoceros agrestis
Database: MapMan bin assignment (PLAZA 5.0)
Identifier: 19.2.2.8.1
Parent bin: Protein homeostasis > ubiquitin-proteasome system > ubiquitin-fold protein conjugation > Cullin-based ubiquitylation complexes
Child terms with annotated genes: Protein homeostasis > ubiquitin-proteasome system > ubiquitin-fold protein conjugation > Cullin-based ubiquitylation complexes > SKP1-CUL1-FBX (SCF) E3 ubiquitin ligase complexes > scaffold component CUL1/CUL2 (1); Protein homeostasis > ubiquitin-proteasome system > ubiquitin-fold protein conjugation > Cullin-based ubiquitylation complexes > SKP1-CUL1-FBX (SCF) E3 ubiquitin ligase complexes > target protein binding component SKP1/ASK1 (30); Protein homeostasis > ubiquitin-proteasome system > ubiquitin-fold protein conjugation > Cullin-based ubiquitylation complexes > SKP1-CUL1-FBX (SCF) E3 ubiquitin ligase complexes > UBQ-E2-recruiting component RBX1 (1); Protein homeostasis > ubiquitin-proteasome system > ubiquitin-fold protein conjugation > Cullin-based ubiquitylation complexes > SKP1-CUL1-FBX (SCF) E3 ubiquitin ligase complexes > F-BOX substrate adaptor activities (17); Protein homeostasis > ubiquitin-proteasome system > ubiquitin-fold protein conjugation > Cullin-based ubiquitylation complexes > SKP1-CUL1-FBX (SCF) E3 ubiquitin ligase complexes > adaptor protein exchange factor (CAND1) (1)

Protein homeostasis > ubiquitin-proteasome system > ubiquitin-fold protein conjugation > Cullin-based ubiquitylation complexes > SKP1-CUL1-FBX (SCF) E3 ubiquitin ligase complexes > scaffold component CUL1/CUL2 (1):
- AagrBONN_evm.TU.Sc2ySwM_362.889

Protein homeostasis > ubiquitin-proteasome system > ubiquitin-fold protein conjugation > Cullin-based ubiquitylation complexes > SKP1-CUL1-FBX (SCF) E3 ubiquitin ligase complexes > target protein binding component SKP1/ASK1 (30):
AagrBONN_evm.TU.Sc2ySwM_117.2910, AagrBONN_evm.TU.Sc2ySwM_198.3, AagrBONN_evm.TU.Sc2ySwM_228.99, AagrBONN_evm.TU.Sc2ySwM_340.1305, AagrBONN_evm.TU.Sc2ySwM_344.320, AagrBONN_evm.TU.Sc2ySwM_344.361, AagrBONN_evm.TU.Sc2ySwM_344.5509, AagrBONN_evm.TU.Sc2ySwM_344.5512, AagrBONN_evm.TU.Sc2ySwM_344.5520, AagrBONN_evm.TU.Sc2ySwM_344.5522, AagrBONN_evm.TU.Sc2ySwM_344.5523, AagrBONN_evm.TU.Sc2ySwM_344.5605, AagrBONN_evm.TU.Sc2ySwM_344.5618, AagrBONN_evm.TU.Sc2ySwM_362.603, AagrBONN_evm.TU.Sc2ySwM_362.606, AagrBONN_evm.TU.Sc2ySwM_362.607, AagrBONN_evm.TU.Sc2ySwM_362.608, AagrBONN_evm.TU.Sc2ySwM_362.609, AagrBONN_evm.TU.Sc2ySwM_362.611, AagrBONN_evm.TU.Sc2ySwM_362.613, AagrBONN_evm.TU.Sc2ySwM_362.614, AagrBONN_evm.TU.Sc2ySwM_362.618, AagrBONN_evm.TU.Sc2ySwM_362.623, AagrBONN_evm.TU.Sc2ySwM_362.624, AagrBONN_evm.TU.Sc2ySwM_362.625,
AagrBONN_evm.TU.Sc2ySwM_362.630, AagrBONN_evm.TU.Sc2ySwM_362.637, AagrBONN_evm.TU.Sc2ySwM_362.638, AagrBONN_evm.TU.Sc2ySwM_362.653, AagrBONN_evm.TU.Sc2ySwM_368.2038

Protein homeostasis > ubiquitin-proteasome system > ubiquitin-fold protein conjugation > Cullin-based ubiquitylation complexes > SKP1-CUL1-FBX (SCF) E3 ubiquitin ligase complexes > UBQ-E2-recruiting component RBX1 (1):
- AagrBONN_evm.TU.Sc2ySwM_117.484

Protein homeostasis > ubiquitin-proteasome system > ubiquitin-fold protein conjugation > Cullin-based ubiquitylation complexes > SKP1-CUL1-FBX (SCF) E3 ubiquitin ligase complexes > F-BOX substrate adaptor activities (17):
- AagrBONN_evm.TU.Sc2ySwM_117.82
- AagrBONN_evm.TU.Sc2ySwM_344.5120
- AagrBONN_evm.TU.Sc2ySwM_117.2184
- AagrBONN_evm.TU.Sc2ySwM_228.2460
- AagrBONN_evm.TU.Sc2ySwM_228.4116
- AagrBONN_evm.TU.Sc2ySwM_117.3589
- AagrBONN_evm.TU.Sc2ySwM_368.253
- AagrBONN_evm.TU.Sc2ySwM_117.473
- AagrBONN_evm.TU.Sc2ySwM_368.912
- AagrBONN_evm.TU.Sc2ySwM_368.1612
- AagrBONN_evm.TU.Sc2ySwM_344.5234
- AagrBONN_evm.TU.Sc2ySwM_344.1231
- AagrBONN_evm.TU.Sc2ySwM_344.4523
- AagrBONN_evm.TU.Sc2ySwM_344.3993
- AagrBONN_evm.TU.Sc2ySwM_368.174
- AagrBONN_evm.TU.Sc2ySwM_117.3502
- AagrBONN_evm.TU.Sc2ySwM_368.3169

Protein homeostasis > ubiquitin-proteasome system > ubiquitin-fold protein conjugation > Cullin-based ubiquitylation complexes > SKP1-CUL1-FBX (SCF) E3 ubiquitin ligase complexes > adaptor protein exchange factor (CAND1) (1):
- AagrBONN_evm.TU.Sc2ySwM_228.3869
